Organism: Mus musculus (translated from human by orthology)
Evidence: text mining, prediction, high-throughput screens or automatic expansion of pathway diagrams; not curated as such by hand

Text-mined or predicted regulation:
Esr1 (Estrogen receptor) regulates transcription of [this gene product] [HTRIdb, PAZAR, DoRothEA confidence D; PMID 18414489]
Transcription factors without a cited paper, each regulates transcription of [this gene product]: Bdp1, Brf1, Brf2, Fosl1, Foxa2, Hdac2, Maff, Mafk, Setdb1, Sirt6, Xrcc4, Zfp110, Zfp369 [ENCODE-proximal]; Cebpa, Gata3, Stat1, Tfap2c, Znf263 [PAZAR, DoRothEA confidence D]; Cebpb, Ep300, Jun [ENCODE-distal, ENCODE-proximal]; Ctcf, Egr1 [ENCODE-distal, PAZAR, DoRothEA confidence D]; E2f6, Gabpa, Junb, Jund, Nfya, Nfyb, Rad21, Spi1, Usf1 [ENCODE-distal]; Fos [ENCODE-distal, HOCOMOCO, PAZAR, DoRothEA confidence C]; Foxa1 [ENCODE-proximal, HOCOMOCO, PAZAR, DoRothEA confidence C]; Gata2 [ENCODE-proximal, PAZAR, DoRothEA confidence D]; Hhex [ReMap, DoRothEA confidence D]

Target: Serpind1
Identifier: P49182
Protein name: Heparin cofactor 2